Hexose metabolism in Streptococcus oralis subsp. oralis

Class: Carbohydrate metabolism. Proteins placed by automatic annotation (unreviewed entries).

Member: aldose 1-epimerase (EC 5.1.3.3). Genes: B7712_01840 (A0A1X1IJJ3)
  alpha-D-glucose = beta-D-glucose [RHEA:10264]
